Organism: Chitinophaga silvatica. Proteins placed by automatic annotation (unreviewed entries).

Sub-pathway: XMP from IMP
Step 1 of 1: IMP dehydrogenase (EC 1.1.1.205). Genes: guaB (DVR12_05080, A0A3E1YDI5)
  IMP + NAD(+) + H2O = XMP + NADH + H(+) [RHEA:11708]

Pathway: XMP biosynthesis via de novo pathway (purine metabolism) in Chitinophaga silvatica.
